MapMan bin: Protein homeostasis > ubiquitin-proteasome system > N-degron pathways > Ac/N-degron pathway > Doa10 E3 ubiquitin ligase complex > E3 ubiquitin ligase component Doa10
Species: Erigeron canadensis
Database: MapMan bin assignment (PLAZA 5.0)
Identifier: 19.2.1.1.1.1
Parent bin: Protein homeostasis > ubiquitin-proteasome system > N-degron pathways > Ac/N-degron pathway > Doa10 E3 ubiquitin ligase complex

Genes assigned to this bin (3):
- ECA236G4146
- ECA236G4164
- ECA234G3000
